L-serine biosynthesis in Nocardiopsis dassonvillei subsp. dassonvillei DSM 43111

Class: Amino-acid biosynthesis. Proteins placed by automatic annotation (unreviewed entries).

Sub-pathway: L-serine from 3-phospho-D-glycerate
Step 1 of 3: phosphoglycerate dehydrogenase (EC 1.1.1.95); 2-oxoglutarate reductase (EC 1.1.1.399). Genes: Ndas_0174 (D7AU66)
  (2R)-3-phosphoglycerate + NAD(+) = 3-phosphooxypyruvate + NADH + H(+) [RHEA:12641]
  (R)-2-hydroxyglutarate + NAD(+) = 2-oxoglutarate + NADH + H(+) [RHEA:49612]
Step 2 of 3: phosphoserine transaminase (EC 2.6.1.52). Genes: serC (Ndas_4171, D7AV16)
  O-phospho-L-serine + 2-oxoglutarate = 3-phosphooxypyruvate + L-glutamate [RHEA:14329]
  4-(phosphooxy)-L-threonine + 2-oxoglutarate = (R)-3-hydroxy-2-oxo-4-phosphooxybutanoate + L-glutamate [RHEA:16573]
Step 3 of 3: phosphoserine phosphatase (EC 3.1.3.3). Genes: Ndas_5336 (D7B958)
  O-phospho-L-serine + H2O = L-serine + phosphate [RHEA:21208]
  O-phospho-D-serine + H2O = D-serine + phosphate [RHEA:24873]
